Organism: Alishewanella aestuarii B11. Proteins placed by automatic annotation (unreviewed entries).

Sub-pathway: N-formimidoyl-L-glutamate from L-histidine
Step 1 of 3: histidine ammonia-lyase (EC 4.3.1.3). Genes: hutH (AEST_21900, J1Q1Y8), AEST_03360 (J1YFP3)
  L-histidine = trans-urocanate + NH4(+) [RHEA:21232]
Step 2 of 3: urocanate hydratase (EC 4.2.1.49). Genes: AEST_03370 (J1QMF6), hutU (AEST_21890, J2ID53)
  4-imidazolone-5-propanoate = trans-urocanate + H2O [RHEA:13101]
Step 3 of 3: imidazolonepropionase (EC 3.5.2.7). Genes: hutI (AEST_21870, J1YB79)
  4-imidazolone-5-propanoate + H2O = N-formimidoyl-L-glutamate [RHEA:23660]

Pathway: L-histidine degradation into L-glutamate (amino-acid degradation) in Alishewanella aestuarii B11.
